Chondroitin sulfate biosynthesis in Pachyramphus minor

Class: Glycan metabolism. Proteins placed by automatic annotation (unreviewed entries).

Member: protein xylosyltransferase (EC 2.4.2.26). Genes: Xylt2 (PACMIN_R04272, A0A7K5D0E8), Xylt1 (PACMIN_R08286, A0A7K5DDP2)
  L-seryl-[protein] + UDP-alpha-D-xylose = 3-O-(beta-D-xylosyl)-L-seryl-[protein] + UDP + H(+) [RHEA:50192]
